Organism: Solanum lycopersicum
Source: MapMan bin assignment (MapMan store resource 539)

Subunit NRPA1 (1):
- LOC101260591 (DNA-directed RNA polymerase I subunit 1)

Subunit NRPA2 (1):
LOC101261746

Subunit NRPA3 (1):
LOC101248458

Subunit NRPA5 (2):
LOC101249921, Solyc03g025570

Subunit NRPA7 (1):
- LOC101248579 (uncharacterized LOC101248579)

Subunit NRPA9 (1):
- LOC101268675 (uncharacterized LOC101268675)

Subunit NRPA11 (1):
LOC101255651

MapMan bin: RNA biosynthesis > DNA-dependent RNA polymerase complexes > RNA polymerase I complex
Identifier: 15.1.1
Parent bin: RNA biosynthesis > DNA-dependent RNA polymerase complexes
Child terms with annotated genes: RNA biosynthesis > DNA-dependent RNA polymerase complexes > RNA polymerase I complex > subunit NRPA1 (1); RNA biosynthesis > DNA-dependent RNA polymerase complexes > RNA polymerase I complex > subunit NRPA2 (1); RNA biosynthesis > DNA-dependent RNA polymerase complexes > RNA polymerase I complex > subunit NRPA3 (1); RNA biosynthesis > DNA-dependent RNA polymerase complexes > RNA polymerase I complex > subunit NRPA5 (2); RNA biosynthesis > DNA-dependent RNA polymerase complexes > RNA polymerase I complex > subunit NRPA7 (1); RNA biosynthesis > DNA-dependent RNA polymerase complexes > RNA polymerase I complex > subunit NRPA9 (1); RNA biosynthesis > DNA-dependent RNA polymerase complexes > RNA polymerase I complex > subunit NRPA11 (1)
